A KEGG organism pathway
Organism: Pituophis catenifer annectens (San Diego gophersnake) (Eukaryotes > Animals > Reptiles > Squamata)
Genes are placed on KEGG's reference pathway by orthology. The organism may not use every step.

Reaction sequence 1
1) Uracil <=> 5,6-Dihydrouracil. 5,6-Dihydrouracil + NADP+ <=> Uracil + NADPH + H+ (R00978, EC 1.3.1.2). Catalysed by dihydropyrimidine dehydrogenase (NADP+): DPYD (139315049).
2) 5,6-Dihydrouracil => 3-Ureidopropionate. 5,6-Dihydrouracil + H2O <=> 3-Ureidopropionate (R02269, EC 3.5.2.2). Catalysed by dihydropyrimidinase: DPYS (139315664).
3) 3-Ureidopropionate => beta-Alanine. 3-Ureidopropionate + H2O <=> beta-Alanine + CO2 + Ammonia (R00905, EC 3.5.1.6). Catalysed by beta-ureidopropionase: UPB1 (139321798).
4) New starting compound: Thymine => (R)-5,6-Dihydrothymine. (R)-5,6-Dihydrothymine + NADP+ <=> Thymine + NADPH + H+ (R01415, EC 1.3.1.2). Catalysed by dihydropyrimidine dehydrogenase (NADP+): DPYD.
5) (R)-5,6-Dihydrothymine => (R)-3-Ureidoisobutyrate. (R)-5,6-Dihydrothymine + H2O <=> (R)-3-Ureidoisobutyrate (R03055, EC 3.5.2.2). Catalysed by dihydropyrimidinase: DPYS.
6) (R)-3-Ureidoisobutyrate => (R)-3-Amino-2-methylpropanoate. (R)-3-Ureidoisobutyrate + H2O <=> (R)-3-Amino-2-methylpropanoate + CO2 + Ammonia (R04666, EC 3.5.1.6). Catalysed by beta-ureidopropionase: UPB1.

Further reactions
L-Valine <=> 3-Methyl-2-oxobutanoic acid. L-Valine + 2-Oxoglutarate <=> 3-Methyl-2-oxobutanoic acid + L-Glutamate (R01214, EC 2.6.1.42). Catalysed by branched-chain amino acid aminotransferase: BCAT1 (139319075).
Pantothenate => D-4'-Phosphopantothenate. ATP + Pantothenate <=> ADP + D-4'-Phosphopantothenate (R03018, EC 2.7.1.33). Catalysed by type II pantothenate kinase: 139312173, PANK1 (139318056), PANK2 (139320069).
D-4'-Phosphopantothenate => (R)-4'-Phosphopantothenoyl-L-cysteine. ATP + D-4'-Phosphopantothenate + L-Cysteine <=> AMP + Diphosphate + (R)-4'-Phosphopantothenoyl-L-cysteine (R04230, EC 6.3.2.51). Catalysed by phosphopantothenate---cysteine ligase (ATP): PPCS (139326213).
3-Aminopropanal => beta-Alanine. 3-Aminopropanal + NAD+ + H2O <=> beta-Alanine + NADH + H+ (R00904, EC 1.2.1.3). Catalysed by aldehyde dehydrogenase (NAD+): 139308456, ALDH2 (139321609).
CoA + Apo-[acyl-carrier protein] => Acyl-carrier protein + Adenosine 3',5'-bisphosphate. CoA + Apo-[acyl-carrier protein] <=> Adenosine 3',5'-bisphosphate + Acyl-carrier protein (R01625, EC 2.7.8.-). Catalysed by 4'-phosphopantetheinyl transferase: AASDHPPT (139317042).
Pantetheine => Pantetheine 4'-phosphate. ATP + Pantetheine <=> ADP + Pantetheine 4'-phosphate (R02971, EC 2.7.1.33). Catalysed by type II pantothenate kinase: 139312173, PANK1, PANK2.
N-((R)-Pantothenoyl)-L-cysteine => (R)-4'-Phosphopantothenoyl-L-cysteine. ATP + N-((R)-Pantothenoyl)-L-cysteine <=> ADP + (R)-4'-Phosphopantothenoyl-L-cysteine (R04391, EC 2.7.1.33). Catalysed by type II pantothenate kinase: 139312173, PANK1, PANK2.

The pathway described above: Pantothenate and CoA biosynthesis - Pituophis catenifer annectens (San Diego gophersnake)
KEGG pathway pcae00770
Class: Metabolism > Metabolism of cofactors and vitamins

Modules complete in this genome
Pyrimidine degradation, uracil => beta-alanine, thymine => 3-aminoisobutanoate (M00046)
